Photosynthesis > photophosphorylation > chlororespiration > NADH dehydrogenase-like (NDH) complex > assembly and maintenance > Cpn60 chaperonin heterodimer > subunit alpha
Miscanthus sinensis, MapMan bin assignment (PLAZA 5.0)

Identifier: 1.1.8.1.6.2.1
Parent bin: Photosynthesis > photophosphorylation > chlororespiration > NADH dehydrogenase-like (NDH) complex > assembly and maintenance > Cpn60 chaperonin heterodimer

Genes assigned to this bin (6):
Misin03G122900, Misin04G124100, Misin16G001700, Misin16G103700, Misin17G112500, MisinT057300
